Organism: Anaerotalea alkaliphila. Proteins placed by automatic annotation (unreviewed entries).

Sub-pathway: D-fructose 6-phosphate from N-acetylneuraminate
Step 5 of 5: glucosamine-6-phosphate deaminase (EC 3.5.99.6). Genes: nagB (GXN74_11005, A0A7X5HX34)
  alpha-D-glucosamine 6-phosphate + H2O = beta-D-fructose 6-phosphate + NH4(+) [RHEA:12172]

Pathway: N-acetylneuraminate degradation (amino-sugar metabolism) in Anaerotalea alkaliphila.
